A KEGG organism pathway
Organism: Gracilibacillus salitolerans (Prokaryotes > Bacteria > Bacilli > Gracilibacillus)
Projected from a reference pathway through KEGG orthologs, so not all of it need apply to this organism.

Reactions
  L-Leucine <=> 4-Methyl-2-oxopentanoate. L-Leucine + 2-Oxoglutarate <=> 4-Methyl-2-oxopentanoate + L-Glutamate (R01090, EC 2.6.1.42). Catalysed by branched-chain amino acid aminotransferase: GI584_11805.
  4-Methyl-2-oxopentanoate + Thiamin diphosphate => 3-Methyl-1-hydroxybutyl-ThPP. 4-Methyl-2-oxopentanoate + Thiamin diphosphate <=> 3-Methyl-1-hydroxybutyl-ThPP + CO2 (R07601, EC 1.2.4.4). Catalysed by 2-oxoisovalerate dehydrogenase E1 component subunit alpha: GI584_12855; 2-oxoisovalerate dehydrogenase E1 component subunit beta: GI584_12850.
  3-Methyl-1-hydroxybutyl-ThPP + Enzyme N6-(lipoyl)lysine <=> [Dihydrolipoyllysine-residue (2-methylpropanoyl)transferase] S-(3-methylbutanoyl)dihydrolipoyllysine + Thiamin diphosphate (R07602, EC 1.2.4.4). Catalysed by 2-oxoisovalerate dehydrogenase E1 component subunit alpha: GI584_12855; 2-oxoisovalerate dehydrogenase E1 component subunit beta: GI584_12850.
  [Dihydrolipoyllysine-residue (2-methylpropanoyl)transferase] S-(3-methylbutanoyl)dihydrolipoyllysine => 3-Methylbutanoyl-CoA + Enzyme N6-(dihydrolipoyl)lysine. 3-Methylbutanoyl-CoA + Enzyme N6-(dihydrolipoyl)lysine <=> CoA + [Dihydrolipoyllysine-residue (2-methylpropanoyl)transferase] S-(3-methylbutanoyl)dihydrolipoyllysine (R04097, EC 2.3.1.168). Catalysed by 2-oxoisovalerate dehydrogenase E2 component (dihydrolipoyl transacylase): GI584_12845.
  Enzyme N6-(dihydrolipoyl)lysine => Enzyme N6-(lipoyl)lysine. Enzyme N6-(dihydrolipoyl)lysine + NAD+ <=> Enzyme N6-(lipoyl)lysine + NADH + H+ (R07618, EC 1.8.1.4). Catalysed by dihydrolipoyl dehydrogenase: lpdA (GI584_12860), lpdA (GI584_10235).
  (S)-Methylmalonyl-CoA <=> (R)-Methylmalonyl-CoA. (R)-Methylmalonyl-CoA <=> (S)-Methylmalonyl-CoA (R02765, EC 5.1.99.1). Catalysed by methylmalonyl-CoA/ethylmalonyl-CoA epimerase: GI584_02085.
  3-Methyl-2-oxobutanoic acid + Thiamin diphosphate => 2-Methyl-1-hydroxypropyl-ThPP. 3-Methyl-2-oxobutanoic acid + Thiamin diphosphate <=> 2-Methyl-1-hydroxypropyl-ThPP + CO2 (R07599, EC 1.2.4.4). Catalysed by 2-oxoisovalerate dehydrogenase E1 component subunit alpha: GI584_12855; 2-oxoisovalerate dehydrogenase E1 component subunit beta: GI584_12850.
  2-Methyl-1-hydroxypropyl-ThPP + Enzyme N6-(lipoyl)lysine <=> [Dihydrolipoyllysine-residue (2-methylpropanoyl)transferase] S-(2-methylpropanoyl)dihydrolipoyllysine + Thiamin diphosphate (R07600, EC 1.2.4.4). Catalysed by 2-oxoisovalerate dehydrogenase E1 component subunit alpha: GI584_12855; 2-oxoisovalerate dehydrogenase E1 component subunit beta: GI584_12850.
  (S)-3-Methyl-2-oxopentanoic acid + Thiamin diphosphate => 2-Methyl-1-hydroxybutyl-ThPP. (S)-3-Methyl-2-oxopentanoic acid + Thiamin diphosphate <=> 2-Methyl-1-hydroxybutyl-ThPP + CO2 (R07603, EC 1.2.4.4). Catalysed by 2-oxoisovalerate dehydrogenase E1 component subunit alpha: GI584_12855; 2-oxoisovalerate dehydrogenase E1 component subunit beta: GI584_12850.
  Enzyme N6-(lipoyl)lysine + 2-Methyl-1-hydroxybutyl-ThPP => [Dihydrolipoyllysine-residue (2-methylpropanoyl)transferase] S-(2-methylbutanoyl)dihydrolipoyllysine + Thiamin diphosphate. 2-Methyl-1-hydroxybutyl-ThPP + Enzyme N6-(lipoyl)lysine <=> [Dihydrolipoyllysine-residue (2-methylpropanoyl)transferase] S-(2-methylbutanoyl)dihydrolipoyllysine + Thiamin diphosphate (R07604, EC 1.2.4.4). Catalysed by 2-oxoisovalerate dehydrogenase E1 component subunit alpha: GI584_12855; 2-oxoisovalerate dehydrogenase E1 component subunit beta: GI584_12850.
  [Dihydrolipoyllysine-residue (2-methylpropanoyl)transferase] S-(2-methylbutanoyl)dihydrolipoyllysine => (S)-2-Methylbutanoyl-CoA + Enzyme N6-(dihydrolipoyl)lysine. (S)-2-Methylbutanoyl-CoA + Enzyme N6-(dihydrolipoyl)lysine <=> CoA + [Dihydrolipoyllysine-residue (2-methylpropanoyl)transferase] S-(2-methylbutanoyl)dihydrolipoyllysine (R03174, EC 2.3.1.168). Catalysed by 2-oxoisovalerate dehydrogenase E2 component (dihydrolipoyl transacylase): GI584_12845.
  2-Methylacetoacetyl-CoA => Propanoyl-CoA + Acetyl-CoA. Propanoyl-CoA + Acetyl-CoA <=> CoA + 2-Methylacetoacetyl-CoA (R00927, EC 2.3.1.16). Catalysed by acetyl-CoA acyltransferase: GI584_05725.
  Acetyl-CoA <=> Acetoacetyl-CoA. 2 Acetyl-CoA <=> CoA + Acetoacetyl-CoA (R00238, EC 2.3.1.16, 2.3.1.9). Catalysed by acetyl-CoA C-acetyltransferase: GI584_04425; acetyl-CoA acyltransferase: GI584_05725.
  [Dihydrolipoyllysine-residue (2-methylpropanoyl)transferase] S-(2-methylpropanoyl)dihydrolipoyllysine => 2-Methylpropanoyl-CoA + Enzyme N6-(dihydrolipoyl)lysine. 2-Methylpropanoyl-CoA + Enzyme N6-(dihydrolipoyl)lysine <=> CoA + [Dihydrolipoyllysine-residue (2-methylpropanoyl)transferase] S-(2-methylpropanoyl)dihydrolipoyllysine (R02662, EC 2.3.1.168). Catalysed by 2-oxoisovalerate dehydrogenase E2 component (dihydrolipoyl transacylase): GI584_12845.
  (S)-3-Hydroxyisobutyrate <=> (S)-Methylmalonate semialdehyde. (S)-3-Hydroxyisobutyrate + NAD+ <=> (S)-Methylmalonate semialdehyde + NADH + H+ (R05066, EC 1.1.1.31). Catalysed by 3-hydroxyisobutyrate dehydrogenase: GI584_19885, GI584_03075.
  (S)-Methylmalonate semialdehyde => Methylmalonate. (S)-Methylmalonate semialdehyde + NAD+ + H2O <=> Methylmalonate + NADH + H+ (R03869, EC 1.2.1.3). Catalysed by aldehyde dehydrogenase (NAD+): GI584_09685.
  Acetoacetate => Acetoacetyl-CoA. ATP + Acetoacetate + CoA <=> AMP + Diphosphate + Acetoacetyl-CoA (R01357, EC 6.2.1.16). Catalysed by acetoacetyl-CoA synthetase: GI584_04430.
  L-Valine <=> 3-Methyl-2-oxobutanoic acid. L-Valine + 2-Oxoglutarate <=> 3-Methyl-2-oxobutanoic acid + L-Glutamate (R01214, EC 2.6.1.42). Catalysed by branched-chain amino acid aminotransferase: GI584_11805.
  2-Methyl-3-oxopropanoate => Propanoyl-CoA. 2-Methyl-3-oxopropanoate + CoA + NAD+ <=> Propanoyl-CoA + CO2 + NADH + H+ (R00922, EC 1.2.1.27). Catalysed by malonate-semialdehyde dehydrogenase (acetylating) / methylmalonate-semialdehyde dehydrogenase: mmsA (GI584_19900), mmsA (GI584_06065), mmsA (GI584_18320).
  L-Isoleucine <=> (S)-3-Methyl-2-oxopentanoic acid. L-Isoleucine + 2-Oxoglutarate <=> (S)-3-Methyl-2-oxopentanoic acid + L-Glutamate (R02199, EC 2.6.1.42). Catalysed by branched-chain amino acid aminotransferase: GI584_11805.

This pathway is Valine, leucine and isoleucine degradation - Gracilibacillus salitolerans.
KEGG pathway grc00280
Class: Metabolism > Amino acid metabolism
